Organism: Terfezia boudieri ATCC MYA-4762. Proteins placed by automatic annotation (unreviewed entries).

Sub-pathway: acetoacetate from (S)-3-hydroxy-3-methylglutaryl-CoA
Step 1 of 1: hydroxymethylglutaryl-CoA lyase (EC 4.1.3.4). Genes: L211DRAFT_850040 (A0A3N4LJC0), L211DRAFT_787583 (A0A3N4LR78)
  (3S)-3-hydroxy-3-methylglutaryl-CoA = acetoacetate + acetyl-CoA [RHEA:24404]

Pathway: (S)-3-hydroxy-3-methylglutaryl-CoA degradation (metabolic intermediate metabolism) in Terfezia boudieri ATCC MYA-4762.
